Organism: Pampusana beccarii. Proteins placed by automatic annotation (unreviewed entries).

Member: leukotriene-A4 hydrolase (EC 3.3.2.6). Genes: Lta4h (ALOBEC_R00794, A0A7L4FE75)
  leukotriene A4 + H2O = leukotriene B4 [RHEA:22324]

Pathway: leukotriene B4 biosynthesis (lipid metabolism) in Pampusana beccarii.
